Organism: Glycine max
Source: MapMan bin assignment (PLAZA 5.0)

Genes assigned to this bin (2):
- LOC100814881 (epimerase family protein SDR39U1 homolog, chloroplastic)
- LOC100813590 (epimerase family protein slr1223-like)

MapMan bin: Cell cycle organisation > organelle division > plastid division > regulatory protein (GC1/SulA)
Identifier: 13.6.1.5
Parent bin: Cell cycle organisation > organelle division > plastid division
